Organism: Musa acuminata
Source: MapMan bin assignment (PLAZA 5.0)

Genes assigned to this bin (2):
- Ma08_g05920
- Ma11_g12700

MapMan bin: RNA processing > pre-mRNA splicing > U6-associated LSm accessory ribonucleoprotein complex > component LSm2
Identifier: 16.2.3.2
Parent bin: RNA processing > pre-mRNA splicing > U6-associated LSm accessory ribonucleoprotein complex
